Organism: Mycobacterium celatum. Proteins placed by automatic annotation (unreviewed entries).

Sub-pathway: CoA from (R)-pantothenate
Step 1 of 5: pantothenate kinase (EC 2.7.1.33). Genes: coaA (AWB95_17565, A0A1X1RM62), coaX (AWB95_01715, A0A1X1RWY0)
  (R)-pantothenate + ATP = (R)-4'-phosphopantothenate + ADP + H(+) [RHEA:16373]
Step 3 of 5: phosphopantothenoylcysteine decarboxylase (EC 4.1.1.36); phosphopantothenate--cysteine ligase (CTP) (EC 6.3.2.5). Genes: coaBC (AWB95_07405, A0A1X1RSZ2)
  N-[(R)-4-phosphopantothenoyl]-L-cysteine + H(+) = (R)-4'-phosphopantetheine + CO2 [RHEA:16793]
  (R)-4'-phosphopantothenate + L-cysteine + CTP = N-[(R)-4-phosphopantothenoyl]-L-cysteine + CMP + diphosphate + H(+) [RHEA:19397]
Step 4 of 5: pantetheine-phosphate adenylyltransferase (EC 2.7.7.3). Genes: coaD (AWB95_05475, A0A1X1RV95)
  (R)-4'-phosphopantetheine + ATP + H(+) = 3'-dephospho-CoA + diphosphate [RHEA:19801]
Step 5 of 5: dephospho-CoA kinase (EC 2.7.1.24). Genes: coaE (AWB95_03820, A0A1X1RV84)
  3'-dephospho-CoA + ATP = ADP + CoA + H(+) [RHEA:18245]

Pathway: coenzyme A biosynthesis (cofactor biosynthesis) in Mycobacterium celatum.
